pyridoxal 5'-phosphate biosynthesis II

Organism: Volvox carteri
Source: VcarteriCyc enzyme list, placed on PMN pathways by enzyme name (computationally predicted pathway/genome database)

Steps:
1. aldehydo-D-ribose 5-phosphate + D-glyceraldehyde 3-phosphate + L-glutamine => H+ + pyridoxal 5'-phosphate + L-glutamate + phosphate + 3 H2O (EC 4.3.3.6; RXN-11322)
   enzyme: pyridoxal 5'-phosphate synthase, encoded by Vocar.0006s0089, Vocar.0040s0105

Genes (2): Vocar.0006s0089, Vocar.0040s0105

Identifier: PWY-6466
Synonyms: vitamin B6 biosynthesis
Pathway class: Vitamin B6 Biosynthesis
Linked pathways: pyridoxal 5'-phosphate -> 4-amino-2-methyl-5-diphosphomethylpyrimidine biosynthesis II; D-glyceraldehyde 3-phosphate -> Glycolysis; D-ribose 5-phosphate -> pentose phosphate pathway (non-oxidative branch); L-glutamine -> L-glutamine biosynthesis I
Evidence in the reference record: experimental
References: PMID 20919991, 15771487, 16157873, 19523954, 14764090, 12271461, 12649274, 9791124

Summary (from the reference record of this pathway):
Pyridoxal-5'-phosphate (PLP, vitamin B6) is an essential cofactor in all living systems [PMID 7748903]. It plays an important role in amino acid and carbohydrate metabolism and has also been implicated in singlet oxygen resistance [PMID 11701851]. Some anaerobic bacteria, such as E. coli, synthsize pyridoxal 5'-phosphate from D-erythrose-4-phosphate and 1-deoxy-D-xylulose 5-phosphate in a multistep pathway, as described in pyridoxal 5'-phosphate biosynthesis I in MetaCyc. However, most bacteria, as well as archaebacteria, fungi, and plants synthesize PLP in a single complex reaction, as described in here. The reaction is catalyzed by the pyridoxal 5'-phosphate synthase complex, a dimeric complex that includes two different subunits [PMID 16030023]. The glutamine hydrolase subunit (encoded by pdxT) catalyzes the hydrolysis of L-glutamine, producing L-glutamate and ammonia [PMID 14585832]. The ammonia is not released from the enzyme - instead, it is channeled to the active site of the synthase subunit (pdxS) by a 100Å tunnel. The synthase subunit (Pdx1, pdxS) condenses the ammonium with D-ribose-5-phosphate and D-glyceraldehyde-3-phosphate in a complex series of reactions and produces pyridoxal 5'-phosphate [PMID 18271580]. The purified proteins have been used in vitro in a reconstituted system [PMID 15771487], and a detailed model for the enzyme's mechanism has been suggested [PMID 17189272, 18271580, 18260082, 18516049].
